Organism: Suttonella ornithocola. Proteins placed by automatic annotation (unreviewed entries).

Sub-pathway: formate from pyruvate
Step 1 of 1: formate C-acetyltransferase (EC 2.3.1.54). Genes: pflB_2 (NCTC13337_01841, A0A380MWW0)
  formate + acetyl-CoA = pyruvate + CoA [RHEA:11844]

Pathway: pyruvate fermentation (fermentation) in Suttonella ornithocola.
